Pathway: Lipopolysaccharide biosynthesis - Dickeya chrysanthemi
KEGG pathway dze00540
Organism: Dickeya chrysanthemi (Prokaryotes > Bacteria > Enterobacteria > Dickeya)
Projected from a reference pathway through KEGG orthologs, so not all of it need apply to this organism.
Only part of this genome's gene assignments is listed here.
Class: Metabolism > Glycan biosynthesis and metabolism

Lipopolysaccharide (LPS) is the major component of the outer membrane of Gram-negative bacteria consisting of three domains: a hydrophobic anchor called lipid A, a non-repeating core oligosaccharide (OS) and a repetitive glycan polymer called O-antigen or O-polysaccharide (O-PS). The enzymes for the biosynthesis of lipid A are well conserved among Gram-negative bacterial species. The core OS connecting lipid A with O-antigen is divided into inner and outer parts. Five core types, K-12 and R1-R4, are identified in Escherichia coli, with the common inner part composed of Kdo (ketodeoxyoctulosonic acid) and Hep (heptose) residues and the outer part made of various sugar residues. O-antigen is the most variable part used for serotyping of pathogenic Escherichia coli, where about 170 types are known. All three domains are involved in toxicity, pathogenicity, antimicrobial resistance and other activities.

## Reactions
UDP-N-acetyl-alpha-D-glucosamine => UDP-3-O-(3-hydroxytetradecanoyl)-N-acetylglucosamine. (3R)-3-Hydroxytetradecanoyl-[acyl-carrier protein] + UDP-N-acetyl-alpha-D-glucosamine <=> Acyl-carrier protein + UDP-3-O-(3-hydroxytetradecanoyl)-N-acetylglucosamine (R04567, EC 2.3.1.129). Catalysed by UDP-N-acetylglucosamine acyltransferase: Dd1591_3153.
Undecaprenyl phosphate alpha-L-Ara4N + 2,3,2'3'-Tetrakis(3-hydroxytetradecanoyl)-D-glucosaminyl-1,6-beta-D-glucosamine 1,4'-bisphosphate => Lipid IIA. Undecaprenyl phosphate alpha-L-Ara4N + 2,3,2'3'-Tetrakis(3-hydroxytetradecanoyl)-D-glucosaminyl-1,6-beta-D-glucosamine 1,4'-bisphosphate <=> Lipid IIA + di-trans,poly-cis-Undecaprenyl phosphate (R09773, EC 2.4.2.43). Catalysed by 4-amino-4-deoxy-L-arabinose transferase: Dd1591_4228.
Undecaprenyl phosphate alpha-L-Ara4N + Lipid IVB => Lipid IIB. Undecaprenyl phosphate alpha-L-Ara4N + Lipid IVB <=> Lipid IIB + di-trans,poly-cis-Undecaprenyl phosphate (R12207, EC 2.4.2.43). Catalysed by 4-amino-4-deoxy-L-arabinose transferase: Dd1591_4228.
Undecaprenyl phosphate alpha-L-Ara4N + KDO2-lipid A => alpha-Kdo-(2->4)-alpha-Kdo-(2->6)-[4-P-L-Ara4N]-lipid A. KDO2-lipid A + Undecaprenyl phosphate alpha-L-Ara4N <=> alpha-Kdo-(2->4)-alpha-Kdo-(2->6)-[4-P-L-Ara4N]-lipid A + di-trans,poly-cis-Undecaprenyl phosphate (R09781, EC 2.4.2.43). Catalysed by 4-amino-4-deoxy-L-arabinose transferase: Dd1591_4228.

## Modules complete in this genome
KDO2-lipid A biosynthesis, Raetz pathway, LpxL-LpxM type (M00060)
